One subsystem of Gut microbiome atlas model msp_0448, a genome-scale metabolic model of unclassified Lachnospiraceae (metagenomic species pangenome msp_0448): 6 reactions.
The model file names no subsystems; reactions are grouped by the subsystem or pathway that their identifiers have in BiGG, VMH, KEGG or MetaCyc, so a group may be only a fragment of its pathway.

reaction | equation | compartment | EC | gene rule | PMID
Ammonia:(acceptor) oxidoreductase | NADH + 2 H+ + Hydroxylamine → H2O + NAD + NH3 | cytosol | 1.7.1.10, 1.7.99.1 | - | -
ATP:carbamate phosphotransferase | ADP + Carbamoylphosphate → ATP + H+ + Carbamate | cytosol | 2.7.2.2 | - | -
reduced ferredoxin:dinitrogen oxidoreductase (ATP-hydrolysing) | 16 H2O + 16 ATP + N2 + 8 Reducedferredoxin ⇌ 16 ADP + 16 Phosphate + 2 NH3 + 6 H+ + 8 Oxidizedferredoxin + H2 | cytosol | 1.18.6.1 | - | -
ammonium-hydroxide:NADP+ oxidoreductase | H2O + 3 NAD + NH4OH → 3 NADH + 3 H+ + Nitrite | cytosol | 1.7.1.4 | - | -
Ferrocytochrome-c:oxygen oxidoreductase | 2 H+ + Nitrite + Cytochrome c2+ → H2O + Cytochrome c3+ + NO | cytosol | 1.7.2.1 | - | -
ammonia:ferricytochrome-c oxidoreductase | 2 H2O + NH3 + 6 Cytochrome c3+ → 8 H+ + Nitrite + 6 Cytochrome c2+ | cytosol | 1.7.2.2 | - | -

Subsystem: Nitrogen metabolism